# LOC106304088 targets

Organism: Brassica oleracea
Source: PlantRegMap

Genes with the motif in their promoter (1322):
atp1, cob, LOC106292194, LOC106292209, LOC106292211, LOC106292263, LOC106292274, LOC106292325, LOC106292336, LOC106292406, LOC106292475, LOC106292578, LOC106292650, LOC106292666, LOC106292740, LOC106292793, LOC106292857, LOC106292896, LOC106292988, LOC106293000, LOC106293010, LOC106293064, LOC106293077, LOC106293098, LOC106293128,
LOC106293153, LOC106293375, LOC106293384, LOC106293444, LOC106293456, LOC106293510, LOC106293517, LOC106293560, LOC106293637, LOC106293661, LOC106293684, LOC106293690, LOC106293701, LOC106293704, LOC106293723, LOC106293770, LOC106293774, LOC106293786, LOC106293787, LOC106293808, LOC106293841, LOC106293888, LOC106293904, LOC106294017, LOC106294050,
LOC106294070, LOC106294083, LOC106294090, LOC106294100, LOC106294106, LOC106294112, LOC106294228, LOC106294257, LOC106294268, LOC106294288, LOC106294347, LOC106294370, LOC106294401, LOC106294465, LOC106294492, LOC106294557, LOC106294628, LOC106294683, LOC106294702, LOC106294703, LOC106294708, LOC106294917, LOC106294923, LOC106294974, LOC106295021,
LOC106295057, LOC106295138, LOC106295162, LOC106295202, LOC106295232, LOC106295279, LOC106295320, LOC106295323, LOC106295343, LOC106295354, LOC106295408, LOC106295442, LOC106295446, LOC106295474, LOC106295522, LOC106295527, LOC106295533, LOC106295619, LOC106295752, LOC106295785, LOC106295797, LOC106295819, LOC106295900, LOC106295979, LOC106296009,
LOC106296217, LOC106296248, LOC106296319, LOC106296330, LOC106296367, LOC106296409, LOC106296426, LOC106296447, LOC106296540, LOC106296545, LOC106296705, LOC106296738, LOC106296824, LOC106296875, LOC106296939, LOC106297087, LOC106297101, LOC106297164, LOC106297181, LOC106297253, LOC106297307, LOC106297321, LOC106297333, LOC106297344, LOC106297433,
LOC106297687, LOC106297762, LOC106297871, LOC106297894, LOC106297896, LOC106297905, LOC106297908, LOC106297913, LOC106297916, LOC106297924, LOC106297956, LOC106297993, LOC106298039, LOC106298061, LOC106298144, LOC106298147, LOC106298217, LOC106298220, LOC106298224, LOC106298226, LOC106298247, LOC106298334, LOC106298400, LOC106298406, LOC106298487,
LOC106298521, LOC106298523, LOC106298525, LOC106298654, LOC106298777, LOC106298800, LOC106298826, LOC106298834, LOC106298839, LOC106298871, LOC106298888, LOC106298922, LOC106298929, LOC106299028, LOC106299113, LOC106299137, LOC106299165, LOC106299207, LOC106299229, LOC106299289, LOC106299308, LOC106299438, LOC106299538, LOC106299634, LOC106299663,
LOC106299673, LOC106299736, LOC106299813, LOC106299881, LOC106299893, LOC106299900, LOC106299915, LOC106299958, LOC106299963, LOC106300007, LOC106300041, LOC106300174, LOC106300210, LOC106300212, LOC106300237, LOC106300242, LOC106300256, LOC106300308, LOC106300516, LOC106300519, LOC106300543, LOC106300578, LOC106300654, LOC106300761, LOC106300780,
LOC106300789, LOC106300810, LOC106300850, LOC106300879, LOC106300894, LOC106300898, LOC106300918, LOC106300963, LOC106301020, LOC106301024, LOC106301051, LOC106301100, LOC106301132, LOC106301209, LOC106301240, LOC106301283, LOC106301369, LOC106301373, LOC106301392, LOC106301403, LOC106301473, LOC106301491, LOC106301504, LOC106301506, LOC106301516,
LOC106301592, LOC106301599, LOC106301708, LOC106301760, LOC106301846, LOC106301847, LOC106301901, LOC106301904, LOC106301944, LOC106301946, LOC106302015, LOC106302075, LOC106302129, LOC106302160, LOC106302175, LOC106302180, LOC106302183, LOC106302270, LOC106302302, LOC106302370, LOC106302390, LOC106302418, LOC106302498, LOC106302530, LOC106302648,
LOC106302706, LOC106302709, LOC106302759, LOC106302798, LOC106302828, LOC106302831, LOC106302898, LOC106302919, LOC106302939, LOC106302957, LOC106303032, LOC106303079, LOC106303105, LOC106303180, LOC106303369, LOC106303461, LOC106303465, LOC106303506, LOC106303512, LOC106303531, LOC106303536, LOC106303542, LOC106303571, LOC106303619, LOC106303664,
LOC106303715, LOC106304021, LOC106304026, LOC106304158, LOC106304160, LOC106304192, LOC106304195, LOC106304197, LOC106304292, LOC106304356, LOC106304378, LOC106304427, LOC106304447, LOC106304499, LOC106304553, LOC106304582, LOC106304631, LOC106304654, LOC106304721, LOC106304765, LOC106304817, LOC106304830, LOC106304884, LOC106304935, LOC106304987,
LOC106304991, LOC106305009, LOC106305036, LOC106305046, LOC106305121, LOC106305158, LOC106305164, LOC106305176, LOC106305179, LOC106305341, LOC106305349, LOC106305374, LOC106305422, LOC106305430, LOC106305511, LOC106305549, LOC106305597, LOC106305607, LOC106305608, LOC106305637, LOC106305709, LOC106305710, LOC106305716, LOC106305750, LOC106305831,
LOC106305955, LOC106305989, LOC106306017, LOC106306178, LOC106306359, LOC106306373, LOC106306431, LOC106306471, LOC106306480, LOC106306504, LOC106306506, LOC106306533, LOC106306574, LOC106306591, LOC106306644, LOC106306646, LOC106306662, LOC106306668, LOC106306686, LOC106306687, LOC106306688, LOC106306700, LOC106306719, LOC106306725, LOC106306754,
LOC106306839, LOC106306858, LOC106306880, LOC106306991, LOC106307005, LOC106307043, LOC106307093, LOC106307095, LOC106307129, LOC106307136, LOC106307203, LOC106307303, LOC106307357, LOC106307408, LOC106307441, LOC106307471, LOC106307489, LOC106307494, LOC106307517, LOC106307528, LOC106307581, LOC106307582, LOC106307583, LOC106307617, LOC106307680,
LOC106307740, LOC106307771, LOC106307804, LOC106307853, LOC106307877, LOC106307878, LOC106307920, LOC106307997, LOC106308006, LOC106308013, LOC106308067, LOC106308075, LOC106308143, LOC106308149, LOC106308166, LOC106308178, LOC106308231, LOC106308237, LOC106308281, LOC106308299, LOC106308320, LOC106308357, LOC106308497, LOC106308501, LOC106308704,
LOC106308826, LOC106308947, LOC106308953, LOC106308965, LOC106309008, LOC106309012, LOC106309100, LOC106309112, LOC106309208, LOC106309245, LOC106309251, LOC106309278, LOC106309299, LOC106309372, LOC106309376, LOC106309381, LOC106309415, LOC106309450, LOC106309455, LOC106309477, LOC106309500, LOC106309566, LOC106309719, LOC106309736, LOC106309743,
LOC106309744, LOC106309752, LOC106309774, LOC106309777, LOC106309853, LOC106309921, LOC106309968, LOC106309989, LOC106309999, LOC106310006, LOC106310007, LOC106310011, LOC106310028, LOC106310126, LOC106310189, LOC106310204, LOC106310237, LOC106310241, LOC106310268, LOC106310269, LOC106310287, LOC106310290, LOC106310298, LOC106310425, LOC106310457,
LOC106310468, LOC106310522, LOC106310554, LOC106310585, LOC106310588, LOC106310612, LOC106310614, LOC106310667, LOC106310676, LOC106310706, LOC106310735, LOC106310787, LOC106310795, LOC106310807, LOC106310872, LOC106310928, LOC106310963, LOC106310981, LOC106311073, LOC106311116, LOC106311156, LOC106311182, LOC106311230, LOC106311253, LOC106311254,
LOC106311259, LOC106311281, LOC106311362, LOC106311376, LOC106311458, LOC106311460, LOC106311540, LOC106311568, LOC106311606, LOC106311667, LOC106311720, LOC106311729, LOC106311737, LOC106311852, LOC106311879, LOC106311902, LOC106311937, LOC106311966, LOC106311995, LOC106312054, LOC106312082, LOC106312095, LOC106312103, LOC106312157, LOC106312222,
LOC106312285, LOC106312302, LOC106312312, LOC106312315, LOC106312362, LOC106312406, LOC106312420, LOC106312423, LOC106312479, LOC106312515, LOC106312561, LOC106312624, LOC106312674, LOC106312759, LOC106312800, LOC106312892, LOC106312979, LOC106313024, LOC106313040, LOC106313074, LOC106313227, LOC106313244, LOC106313271, LOC106313287, LOC106313321,
LOC106313325, LOC106313362, LOC106313391, LOC106313392, LOC106313425, LOC106313439, LOC106313448, LOC106313469, LOC106313473, LOC106313487, LOC106313512, LOC106313548, LOC106313577, LOC106313657, LOC106313670, LOC106313696, LOC106313755, LOC106313767, LOC106313813, LOC106313846, LOC106313849, LOC106313854, LOC106313897, LOC106313913, LOC106313935,
LOC106313958, LOC106313965, LOC106313982, LOC106313997, LOC106314024, LOC106314068, LOC106314072, LOC106314094, LOC106314146, LOC106314162, LOC106314192, LOC106314199, LOC106314233, LOC106314315, LOC106314348, LOC106314368, LOC106314428, LOC106314437, LOC106314441, LOC106314463, LOC106314491, LOC106314541, LOC106314561, LOC106314586, LOC106314600,
LOC106314606, LOC106314622, LOC106314699, LOC106314710, LOC106314804, LOC106315062, LOC106315109, LOC106315113, LOC106315120, LOC106315175, LOC106315308, LOC106315366, LOC106315443, LOC106315470, LOC106315550, LOC106315631, LOC106315647, LOC106315674, LOC106315731, LOC106315853, LOC106315872, LOC106315920, LOC106315925, LOC106315944, LOC106316030,
LOC106316059, LOC106316104, LOC106316146, LOC106316149, LOC106316269, LOC106316319, LOC106316387, LOC106316436, LOC106316444, LOC106316469, LOC106316560, LOC106316599, LOC106316671, LOC106316673, LOC106316708, LOC106316723, LOC106316756, LOC106316772, LOC106316797, LOC106316867, LOC106316935, LOC106316967, LOC106316982, LOC106316990, LOC106317106,
LOC106317139, LOC106317267, LOC106317320, LOC106317387, LOC106317421, LOC106317468, LOC106317487, LOC106317530, LOC106317583, LOC106317598, LOC106317643, LOC106317676, LOC106317689, LOC106317699, LOC106317757, LOC106317776, LOC106317812, LOC106317906, LOC106317983, LOC106318022, LOC106318062, LOC106318063, LOC106318074, LOC106318116, LOC106318179,
LOC106318223, LOC106318279, LOC106318283, LOC106318341, LOC106318383, LOC106318393, LOC106318409, LOC106318423, LOC106318460, LOC106318645, LOC106318659, LOC106318677, LOC106318702, LOC106318850, LOC106318924, LOC106319053, LOC106319161, LOC106319220, LOC106319225, LOC106319307, LOC106319406, LOC106319415, LOC106319422, LOC106319425, LOC106319489,
LOC106319506, LOC106319597, LOC106319618, LOC106319624, LOC106319653, LOC106319667, LOC106319680, LOC106319738, LOC106319932, LOC106320005, LOC106320083, LOC106320104, LOC106320105, LOC106320110, LOC106320154, LOC106320160, LOC106320228, LOC106320299, LOC106320327, LOC106320361, LOC106320366, LOC106320441, LOC106320633, LOC106320658, LOC106320667,
LOC106320687, LOC106320717, LOC106320768, LOC106320811, LOC106320840, LOC106320914, LOC106321015, LOC106321027, LOC106321073, LOC106321074, LOC106321076, LOC106321077, LOC106321081, LOC106321370, LOC106321449, LOC106321454, LOC106321521, LOC106321531, LOC106321538, LOC106321565, LOC106321894, LOC106322385, LOC106322418, LOC106322465, LOC106322490,
LOC106322492, LOC106322593, LOC106322651, LOC106322691, LOC106322719, LOC106322740, LOC106322761, LOC106322762, LOC106322828, LOC106322852, LOC106322912, LOC106322931, LOC106322979, LOC106322997, LOC106323085, LOC106323150, LOC106323154, LOC106323279, LOC106323314, LOC106323456, LOC106323572, LOC106323599, LOC106323606, LOC106323644, LOC106323659,
LOC106323674, LOC106323836, LOC106323976, LOC106324131, LOC106324256, LOC106324273, LOC106324297, LOC106324312, LOC106324337, LOC106324384, LOC106324387, LOC106324389, LOC106324429, LOC106324542, LOC106324662, LOC106324744, LOC106324749, LOC106324759, LOC106324793, LOC106324833, LOC106324870, LOC106324879, LOC106324925, LOC106324964, LOC106324973,
LOC106325048, LOC106325099, LOC106325134, LOC106325244, LOC106325276, LOC106325299, LOC106325321, LOC106325333, LOC106325402, LOC106325407, LOC106325420, LOC106325421, LOC106325435, LOC106325466, LOC106325491, LOC106325542, LOC106325563, LOC106325568, LOC106325596, LOC106325598, LOC106325627, LOC106325649, LOC106325709, LOC106325732, LOC106325744,
LOC106325836, LOC106325872, LOC106325873, LOC106325914, LOC106325918, LOC106326112, LOC106326153, LOC106326228, LOC106326241, LOC106326244, LOC106326299, LOC106326354, LOC106326356, LOC106326360, LOC106326426, LOC106326453, LOC106326454, LOC106326490, LOC106326499, LOC106326527, LOC106326598, LOC106326710, LOC106326738, LOC106326745, LOC106326759,
LOC106326849, LOC106326899, LOC106326900, LOC106326903, LOC106326919, LOC106326923, LOC106327007, LOC106327019, LOC106327030, LOC106327054, LOC106327066, LOC106327086, LOC106327090, LOC106327183, LOC106327188, LOC106327209, LOC106327275, LOC106327302, LOC106327440, LOC106327456, LOC106327458, LOC106327476, LOC106327486, LOC106327487, LOC106327500,
LOC106327525, LOC106327586, LOC106327605, LOC106327648, LOC106327660, LOC106327734, LOC106327735, LOC106327817, LOC106327889, LOC106327988, LOC106328014, LOC106328035, LOC106328125, LOC106328168, LOC106328173, LOC106328267, LOC106328291, LOC106328367, LOC106328381, LOC106328388, LOC106328449, LOC106328450, LOC106328473, LOC106328587, LOC106328641,
LOC106328661, LOC106328699, LOC106328720, LOC106328729, LOC106328735, LOC106328753, LOC106328809, LOC106328848, LOC106328865, LOC106328866, LOC106328895, LOC106329015, LOC106329085, LOC106329087, LOC106329088, LOC106329112, LOC106329147, LOC106329174, LOC106329186, LOC106329223, LOC106329288, LOC106329337, LOC106329363, LOC106329392, LOC106329401,
LOC106329404, LOC106329417, LOC106329422, LOC106329468, LOC106329480, LOC106329491, LOC106329493, LOC106329529, LOC106329624, LOC106329635, LOC106329698, LOC106329717, LOC106329732, LOC106329808, LOC106329854, LOC106329855, LOC106329888, LOC106329905, LOC106329969, LOC106329995, LOC106330044, LOC106330053, LOC106330064, LOC106330117, LOC106330148,
LOC106330162, LOC106330172, LOC106330274, LOC106330295, LOC106330312, LOC106330315, LOC106330331, LOC106330349, LOC106330355, LOC106330419, LOC106330432, LOC106330477, LOC106330519, LOC106330623, LOC106330725, LOC106330745, LOC106330747, LOC106330990, LOC106331005, LOC106331039, LOC106331040, LOC106331074, LOC106331112, LOC106331132, LOC106331164,
LOC106331230, LOC106331233, LOC106331242, LOC106331262, LOC106331269, LOC106331284, LOC106331296, LOC106331350, LOC106331432, LOC106331480, LOC106331482, LOC106331518, LOC106331519, LOC106331653, LOC106331654, LOC106331724, LOC106331742, LOC106331755, LOC106331843, LOC106331844, LOC106331952, LOC106331976, LOC106332027, LOC106332051, LOC106332092,
LOC106332137, LOC106332148, LOC106332167, LOC106332177, LOC106332204, LOC106332267, LOC106332297, LOC106332378, LOC106332384, LOC106332415, LOC106332435, LOC106332489, LOC106332493, LOC106332503, LOC106332578, LOC106332607, LOC106332626, LOC106332627, LOC106332692, LOC106332695, LOC106332699, LOC106332716, LOC106332720, LOC106332868, LOC106332899,
LOC106332935, LOC106333022, LOC106333050, LOC106333051, LOC106333057, LOC106333061, LOC106333072, LOC106333086, LOC106333135, LOC106333169, LOC106333174, LOC106333189, LOC106333193, LOC106333291, LOC106333296, LOC106333304, LOC106333310, LOC106333313, LOC106333315, LOC106333360, LOC106333367, LOC106333379, LOC106333396, LOC106333411, LOC106333412,
LOC106333435, LOC106333469, LOC106333511, LOC106333563, LOC106333571, LOC106333630, LOC106333662, LOC106333673, LOC106333702, LOC106333721, LOC106333745, LOC106333761, LOC106333779, LOC106333792, LOC106333793, LOC106333831, LOC106333846, LOC106333861, LOC106333910, LOC106333948, LOC106333976, LOC106334009, LOC106334083, LOC106334084, LOC106334101,
LOC106334135, LOC106334261, LOC106334324, LOC106334465, LOC106334544, LOC106334598, LOC106334601, LOC106334671, LOC106334774, LOC106334785, LOC106334827, LOC106334828, LOC106334846, LOC106334859, LOC106334899, LOC106334915, LOC106334923, LOC106334948, LOC106334999, LOC106335119, LOC106335125, LOC106335180, LOC106335230, LOC106335253, LOC106335283,
LOC106335291, LOC106335312, LOC106335344, LOC106335389, LOC106335402, LOC106335432, LOC106335483, LOC106335562, LOC106335623, LOC106335660, LOC106335742, LOC106335827, LOC106335849, LOC106335864, LOC106335888, LOC106335932, LOC106335960, LOC106335969, LOC106335973, LOC106335974, LOC106336013, LOC106336037, LOC106336076, LOC106336077, LOC106336117,
LOC106336145, LOC106336151, LOC106336198, LOC106336216, LOC106336218, LOC106336226, LOC106336302, LOC106336316, LOC106336438, LOC106336566, LOC106336596, LOC106336627, LOC106336675, LOC106336721, LOC106336748, LOC106336794, LOC106336819, LOC106336901, LOC106336971, LOC106336991, LOC106337023, LOC106337089, LOC106337094, LOC106337171, LOC106337195,
LOC106337212, LOC106337215, LOC106337237, LOC106337298, LOC106337552, LOC106337564, LOC106337597, LOC106337682, LOC106337892, LOC106337958, LOC106337960, LOC106337964, LOC106338014, LOC106338022, LOC106338069, LOC106338082, LOC106338120, LOC106338184, LOC106338203, LOC106338243, LOC106338418, LOC106338442, LOC106338469, LOC106338564, LOC106338565,
LOC106338600, LOC106338607, LOC106338664, LOC106338689, LOC106338721, LOC106338723, LOC106338736, LOC106338834, LOC106338855, LOC106338867, LOC106338920, LOC106339058, LOC106339074, LOC106339075, LOC106339105, LOC106339169, LOC106339193, LOC106339220, LOC106339226, LOC106339335, LOC106339400, LOC106339426, LOC106339496, LOC106339532, LOC106339552,
LOC106339593, LOC106339738, LOC106339750, LOC106339803, LOC106339821, LOC106339844, LOC106339861, LOC106340006, LOC106340069, LOC106340229, LOC106340264, LOC106340281, LOC106340302, LOC106340358, LOC106340360, LOC106340401, LOC106340445, LOC106340471, LOC106340533, LOC106340555, LOC106340580, LOC106340688, LOC106340738, LOC106340811, LOC106340924,
LOC106340936, LOC106340950, LOC106340968, LOC106340973, LOC106341025, LOC106341214, LOC106341215, LOC106341291, LOC106341307, LOC106341320, LOC106341384, LOC106341409, LOC106341422, LOC106341438, LOC106341521, LOC106341539, LOC106341607, LOC106341639, LOC106341648, LOC106341679, LOC106341749, LOC106341776, LOC106341806, LOC106341816, LOC106341861,
LOC106341870, LOC106341904, LOC106341911, LOC106341912, LOC106341914, LOC106341956, LOC106341981, LOC106342080, LOC106342241, LOC106342310, LOC106342347, LOC106342407, LOC106342424, LOC106342492, LOC106342497, LOC106342508, LOC106342510, LOC106342558, LOC106342564, LOC106342639, LOC106342657, LOC106342834, LOC106342842, LOC106342869, LOC106342883,
LOC106342907, LOC106342950, LOC106342989, LOC106343017, LOC106343077, LOC106343097, LOC106343222, LOC106343253, LOC106343273, LOC106343286, LOC106343334, LOC106343371, LOC106343397, LOC106343410, LOC106343469, LOC106343487, LOC106343521, LOC106343533, LOC106343542, LOC106343547, LOC106343627, LOC106343634, LOC106343664, LOC106343709, LOC106343753,
LOC106343801, LOC106343822, LOC106343883, LOC106343914, LOC106343957, LOC106343967, LOC106343993, LOC106344011, LOC106344012, LOC106344061, LOC106344119, LOC106344147, LOC106344165, LOC106344179, LOC106344230, LOC106344245, LOC106344279, LOC106344285, LOC106344317, LOC106344397, LOC106344418, LOC106344497, LOC106344499, LOC106344504, LOC106344551,
LOC106344567, LOC106344707, LOC106344724, LOC106344821, LOC106344837, LOC106345021, LOC106345135, orf120, rps4, TRNAA-AGC, TRNAF-GAA, TRNAG-GCC, TRNAG-UCC, TRNAK-CUU, TRNAL-UAA, TRNAP-AGG, TRNAP-CGG, TRNAP-UGG, TRNAQ-UUG, TRNAR-ACG, TRNAR-UCU, TRNAS-GCU
